5-phospho-alpha-D-ribose 1-diphosphate biosynthesis in Paenibacillus apii

Class: Metabolic intermediate biosynthesis. Proteins placed by automatic annotation (unreviewed entries).

Sub-pathway: 5-phospho-alpha-D-ribose 1-diphosphate from D-ribose 5-phosphate (route I)
Step 1 of 1: ribose-phosphate diphosphokinase (EC 2.7.6.1). Genes: prs (G5B47_23315, A0A6M1PQ24), prs (G5B47_24005, A0A6M1PQE0)
  D-ribose 5-phosphate + ATP = 5-phospho-alpha-D-ribose 1-diphosphate + AMP + H(+) [RHEA:15609]

Not placed at a step:
Member: phosphopentomutase (EC 5.4.2.7). Genes: deoB (G5B47_04075, A0A6M1PH22)
  alpha-D-ribose 1-phosphate = D-ribose 5-phosphate [RHEA:18793]
  2-deoxy-alpha-D-ribose 1-phosphate = 2-deoxy-D-ribose 5-phosphate [RHEA:27658]
